Terpenoid backbone biosynthesis in Acinetobacter sp. (strain ADP1)
Subsystem of Path2Models BMID000000140771, a genome-scale metabolic model of Acinetobacter sp. (strain ADP1). It holds 17 reactions and 27 genes.
The model assigns no subsystems; reactions are grouped by the KEGG pathway of their KEGG reaction, so a group may be only a fragment of its pathway. Arrows are two-way because the pipeline did not curate directions.

reaction | equation | compartment | EC | gene rule | PMID
MNXR341_i: Acetyl-CoA:acetyl-CoA C-acetyltransferase | CoA + acetoacetyl-CoA(4-) <-> 2 acetyl-CoA(4-) | intracellular | 2.3.1.16, 2.3.1.9 | ACIAD_RS03195 [ACIAD0694] or ACIAD_RS07195 [ACIAD1569] or ACIAD_RS07400 [ACIAD1612] or ACIAD_RS07780 [ACIAD1689] or ACIAD_RS09100 [ACIAD1977] or ACIAD_RS11425 [ACIAD2516] or ACIAD_RS13495 [ACIAD2988] | -
MNXR1819_i: 1-Deoxy-D-xylulose-5-phosphate pyruvate-lyase (carboxylating) | H(+) + pyruvate + D-glyceraldehyde 3-phosphate <-> CO(2) + 1-deoxy-D-xylulose 5-phosphate(2-) | intracellular | 2.2.1.7 | dxs [ACIAD3247] or MetaCyc_GJVV_3016_MONOMER | -
MNXR1818_i: 1-Deoxy-D-xylulose-5-phosphate isomeroreductase | H(+) + NADPH + 1-deoxy-D-xylulose 5-phosphate(2-) <-> 2-C-methyl-D-erythritol 4-phosphate(2-) + NADP(+) | intracellular | 1.1.1.267 | ispC [ACIAD1376] or MetaCyc_GJVV_1305_MONOMER | -
MNXR3483_i: CTP: 2-C-Methyl-D-erythritol 4-phosphate cytidylyltransferase | H(+) + diphosphate(3-) + 4-CDP-2-C-methyl-D-erythritol(2-) <-> H(+) + 2-C-methyl-D-erythritol 4-phosphate(2-) + CTP(3-) | intracellular | 2.7.7.60 | ispD [ACIAD1999] or MetaCyc_GJVV_1893_MONOMER | -
MNXR57608_i: dimethyallyl diphosphate:NADP+ oxidoreductase | Dimethylallyl diphosphate + H2O + NADP(+) <-> H(+) + NADPH + 1-hydroxy-2-methyl-2-(E)-butenyl 4-diphosphate | intracellular | 1.17.1.2 | ispH [ACIAD3322] or MetaCyc_GJVV_3080_MONOMER | -
MNXR57061_i: (E)-4-hydroxy-3-methylbut-2-en-1-yl-diphosphate:oxidized ferredoxin oxidoreductase (hydrating) | H(+) + 2-C-methyl-D-erythritol 2,4-cyclic diphosphate(2-) + 2 reduced ferredoxin <-> 2 oxidized ferredoxin + H2O + 1-hydroxy-2-methyl-2-(E)-butenyl 4-diphosphate | intracellular | 1.17.7.1 | ispG [ACIAD0561] or MetaCyc_GJVV_522_MONOMER | -
MNXR55241_i: R08210 | Dimethylallyl diphosphate + H2O + NAD(+) <-> H(+) + NADH(2-) + 1-hydroxy-2-methyl-2-(E)-butenyl 4-diphosphate | intracellular | 1.17.1.2 | ispH [ACIAD3322] | -
MNXR57060_i: isopentenyl-diphosphate:NAD(P)+ oxidoreductase | H2O + NADP(+) + Isopentenyl diphosphate <-> H(+) + NADPH + 1-hydroxy-2-methyl-2-(E)-butenyl 4-diphosphate | intracellular | 1.17.1.2 | ispH [ACIAD3322] or MetaCyc_GJVV_3080_MONOMER | -
MNXR55660_i: isopentenyl-diphosphate:NAD+ oxidoreductase | H2O + NAD(+) + Isopentenyl diphosphate <-> H(+) + NADH(2-) + 1-hydroxy-2-methyl-2-(E)-butenyl 4-diphosphate | intracellular | 1.17.1.2 | ispH [ACIAD3322] | -
MNXR7098_i: 2-trans,6-trans-farnesol:NADP+ 1-oxidoreductase | H(+) + (2E,6E)-farnesal + NADPH <-> (2E,6E)-farnesol + NADP(+) | intracellular | 1.1.1.216 | - | -
MNXR1102_i: ATP:4-(Cytidine 5'-diphospho)-2-C-methyl-D-erythritol 2-phosphotransferase | H(+) + 4-CDP-2-C-methyl-D-erythritol 2-phosphate + ADP <-> 4-CDP-2-C-methyl-D-erythritol(2-) + ATP | intracellular | 2.7.1.148 | ispE [ACIAD2903] or MetaCyc_GJVV_2691_MONOMER | -
MNXR3474_i: 2-Phospho-4-(cytidine 5'-diphospho)-2-C-methyl-D-erythritol CMP-lyase (cyclizing) | 4-CDP-2-C-methyl-D-erythritol 2-phosphate <-> 2-C-methyl-D-erythritol 2,4-cyclic diphosphate(2-) + CMP | intracellular | 4.6.1.12 | ispF [ACIAD1996] or MetaCyc_GJVV_1890_MONOMER | -
MNXR55657_i: Isopentenyl-diphosphate delta3-delta2-isomerase | Dimethylallyl diphosphate <-> Isopentenyl diphosphate | intracellular | 5.3.3.2 | - | -
MNXR55238_i: GPPSYN-RXN | Dimethylallyl diphosphate + Isopentenyl diphosphate <-> Geranyl diphosphate + diphosphate(3-) | intracellular | 2.5.1.1, 2.5.1.10, 2.5.1.29 | ACIAD_RS13405 [ACIAD2968] | -
MNXR55607_i: Geranyl-diphosphate:isopentenyl-diphosphate geranyltrans-transferase | Geranyl diphosphate + Isopentenyl diphosphate <-> diphosphate(3-) + Farnesyl diphosphate | intracellular | 2.5.1.1, 2.5.1.10, 2.5.1.29 | ACIAD_RS13405 [ACIAD2968] or MetaCyc_GJVV_2750_MONOMER | -
MNXR55990_i: (2E,6E)-farnesyl-diphosphate:isopentenyl-diphosphate cistransferase (adding 8 isopentenyl units) | Farnesyl diphosphate + 8 Isopentenyl diphosphate <-> 8 diphosphate(3-) + Undecaprenyl diphosphate | intracellular | 2.5.1.31 | uppS [ACIAD1374] or MetaCyc_GJVV_1303_MONOMER | -
MNXR55805_i: (2E,6E)-farnesyl-diphosphate:isopentenyl-diphosphate farnesyltranstransferase (adding 5 isopentenyl units) | Farnesyl diphosphate + 5 Isopentenyl diphosphate <-> 5 diphosphate(3-) + all-trans-Octaprenyl diphosphate | intracellular | 2.5.1.90 | sdsA [ACIAD2940] or MetaCyc_GJVV_2726_MONOMER | -